MapMan bin: Vesicle trafficking > post-Golgi trafficking > vesicle tethering
Species: Brachypodium distachyon
Database: MapMan bin assignment (PLAZA 5.0)
Identifier: 22.3.4
Parent bin: Vesicle trafficking > post-Golgi trafficking
Child terms with annotated genes: Vesicle trafficking > post-Golgi trafficking > vesicle tethering > RAB-GTPase activities (43); Vesicle trafficking > post-Golgi trafficking > vesicle tethering > Golgin-mediated tethering (7); Vesicle trafficking > post-Golgi trafficking > vesicle tethering > RAB-GTPase activation (21); Vesicle trafficking > post-Golgi trafficking > vesicle tethering > RAB-GTPase guanyl-nucleotide exchange (2); Vesicle trafficking > post-Golgi trafficking > vesicle tethering > RAB-GTPase membrane association (17); Vesicle trafficking > post-Golgi trafficking > vesicle tethering > RAB5-RAB7-dependent pathway (11); Vesicle trafficking > post-Golgi trafficking > vesicle tethering > TRAPP-II complex-specific components (5); Vesicle trafficking > post-Golgi trafficking > vesicle tethering > TRAPP-III-complex-specific components (3); Vesicle trafficking > post-Golgi trafficking > vesicle tethering > GARP/EARP complexes (6); Vesicle trafficking > post-Golgi trafficking > vesicle tethering > HOPS/CORVET tethering complexes (9)

Vesicle trafficking > post-Golgi trafficking > vesicle tethering > RAB-GTPase activities (43):
- LOC100833016 (ras-related protein RHN1)
- LOC100826758 (ras-related protein RABA1f)
- LOC100842421 (GTP-binding protein YPTM2)
- LOC100841973 (ras-related protein RABE1e)
- LOC100824057 (ras-related protein Rab11C)
- LOC100828714 (ras-related protein Rab11D)
- LOC100823113 (ras-related protein RABH1b)
- LOC100846022 (ras-related protein Rab-2-B)
- LOC100828334 (ras-related protein RGP1)
- LOC100822877 (ras-related protein RABC2a)
- LOC100837858 (ras-related protein RABE1c)
- LOC100836616 (ras-related protein RABA2a)
- LOC100845124 (ras-related protein RABH1e)
- LOC100845773 (ras-related protein RABE1c)
- LOC100837500 (ras-related protein RABA5c)
- LOC100823879 (ras-related protein RGP2)
- LOC100835716 (ras-related protein RABD1)
- LOC100830557 (ras-related protein RABC2a)
- LOC100827564 (ras-related protein Rab7)
- LOC100846914 (ras-related protein RABA1f)
- LOC100830932 (ras-related protein Rab7)
- LOC100841613 (GTP-binding protein YPTM2)
- LOC100836026 (ras-related protein RABA2a)
- LOC100823622 (ras-related protein RABA1f)
- LOC100828361 (ras-related protein RABA5a)
- LOC100829797 (ras-related protein Rab7)
- LOC100840947 (ras-related protein RABF1)
- LOC100835493 (ras-related protein RABF2a)
- LOC100834005 (ras-related protein RIC1)
- LOC100833955 (ras-related protein Rab-2-B)
- LOC100829353 (GTP-binding protein YPTM1)
- LOC100822166 (ras-related protein RABF1)
- LOC100839494 (ras-related protein Rab11C)
- LOC100821204 (ras-related protein Rab7)
- LOC100845928 (ras-related protein RABF2b)
- LOC100822924 (ras-related protein RABC1)
- LOC100831841 (ras-related protein Rab7)
- LOC100836823 (ras-related protein RABA3)
- LOC100823809 (ras-related protein Rab-2-A)
- LOC100837482 (ras-related protein RABE1c)
- LOC100836958 (ras-related protein RIC2)
- LOC100824781 (ras-related protein RIC2)
- LOC100826678 (ras-related protein RABA1f)

Vesicle trafficking > post-Golgi trafficking > vesicle tethering > Golgin-mediated tethering (7):
LOC100821026, LOC100826537, LOC100829396, LOC100832173, LOC100835995, LOC100839258, LOC100843418

Vesicle trafficking > post-Golgi trafficking > vesicle tethering > RAB-GTPase activation (21):
LOC100822044 LOC100822679 LOC100822716 LOC100824664 LOC100827359 LOC100827535 LOC100828896 LOC100831005 LOC100831523 LOC100832061 LOC100832139 LOC100833502 LOC100836667 LOC100837099 LOC100838197 LOC100839878 LOC100840960 LOC100842425 LOC100845343 LOC100845848 LOC100846928

Vesicle trafficking > post-Golgi trafficking > vesicle tethering > RAB-GTPase guanyl-nucleotide exchange (2):
LOC100825290, LOC100826423

Vesicle trafficking > post-Golgi trafficking > vesicle tethering > RAB-GTPase membrane association (17):
Bradi4g26762 Bradi5g12701 LOC100820987 LOC100821917 LOC100825124 LOC100826034 LOC100826229 LOC100826798 LOC100830624 LOC100830933 LOC100831290 LOC100834130 LOC100838450 LOC100841427 LOC100843388 LOC100845776 LOC104584412

Vesicle trafficking > post-Golgi trafficking > vesicle tethering > RAB5-RAB7-dependent pathway (11):
- LOC100822166 (ras-related protein RABF1)
- LOC100823009 (myosin heavy chain, embryonic smooth muscle isoform)
- LOC100829573 (PX domain-containing protein EREL1)
- LOC100833016 (ras-related protein RHN1)
- LOC100835493 (ras-related protein RABF2a)
- LOC100836925 (vacuolar protein sorting-associated protein 9A)
- LOC100837211 (vacuolar protein sorting-associated protein 9A)
- LOC100840947 (ras-related protein RABF1)
- LOC100845386 (vacuolar fusion protein MON1 homolog)
- LOC100845928 (ras-related protein RABF2b)
- LOC100846835 (vacuolar fusion protein CCZ1 homolog)

Vesicle trafficking > post-Golgi trafficking > vesicle tethering > TRAPP-II complex-specific components (5):
LOC100846542, LOC100836908, LOC100825991, LOC100833417, LOC100836572

Vesicle trafficking > post-Golgi trafficking > vesicle tethering > TRAPP-III-complex-specific components (3):
- LOC100826281 (trafficking protein particle complex subunit 8)
- LOC100843273 (trafficking protein particle complex subunit 11)
- LOC104583780 (trafficking protein particle complex subunit 12)

Vesicle trafficking > post-Golgi trafficking > vesicle tethering > GARP/EARP complexes (6):
LOC100826427, LOC100825325, LOC100835889, LOC100843531, LOC100829632, LOC100834728

Vesicle trafficking > post-Golgi trafficking > vesicle tethering > HOPS/CORVET tethering complexes (9):
Bradi1g65362 LOC100824908 LOC100827891 LOC100830636 LOC100832824 LOC100836335 LOC100837006 LOC100840876 LOC100845963
